A KEGG organism pathway
Organism: Pseudonocardia alni (Prokaryotes > Bacteria > Actinomycetota > Pseudonocardia)
The steps and any description are KEGG's general ones. This genome's genes are matched to them by orthology.
Only part of this genome's gene assignments is listed here.

[Reaction sequence 1]
1. Pyruvate + Thiamin diphosphate => 2-(alpha-Hydroxyethyl)thiamine diphosphate. Pyruvate + Thiamin diphosphate <=> 2-(alpha-Hydroxyethyl)thiamine diphosphate + CO2 (R00014, EC 1.2.4.1). Catalysed by pyruvate dehydrogenase E1 component: aceE (PaSha_18590).
2. 2-(alpha-Hydroxyethyl)thiamine diphosphate + Enzyme N6-(lipoyl)lysine <=> [Dihydrolipoyllysine-residue acetyltransferase] S-acetyldihydrolipoyllysine + Thiamin diphosphate (R03270, EC 1.2.4.1). Catalysed by pyruvate dehydrogenase E1 component: aceE.
3. [Dihydrolipoyllysine-residue acetyltransferase] S-acetyldihydrolipoyllysine <=> Acetyl-CoA + Enzyme N6-(dihydrolipoyl)lysine. Acetyl-CoA + Enzyme N6-(dihydrolipoyl)lysine <=> CoA + [Dihydrolipoyllysine-residue acetyltransferase] S-acetyldihydrolipoyllysine (R02569, EC 2.3.1.12). Catalysed by pyruvate dehydrogenase E2 component (dihydrolipoyllysine-residue acetyltransferase): sucB (PaSha_20770).
Alternative to steps 1-3: Pyruvate => Acetyl-CoA. Pyruvate + CoA + NAD+ <=> Acetyl-CoA + CO2 + NADH + H+ (R00209, EC 1.2.1.104). Catalysed by pyruvate dehydrogenase E1 component: aceE; dihydrolipoyl dehydrogenase: lpdA (PaSha_20775), lpdA (PaSha_23440); pyruvate dehydrogenase E2 component (dihydrolipoyllysine-residue acetyltransferase): sucB. Alternatively: 2 Reduced ferredoxin + Acetyl-CoA + CO2 + 2 H+ <=> 2 Oxidized ferredoxin + Pyruvate + CoA (R01196, EC 1.2.7.11). Catalysed by 2-oxoglutarate/2-oxoacid ferredoxin oxidoreductase subunit alpha: PaSha_27725.
4. Enzyme N6-(dihydrolipoyl)lysine <=> Enzyme N6-(lipoyl)lysine. Enzyme N6-(dihydrolipoyl)lysine + NAD+ <=> Enzyme N6-(lipoyl)lysine + NADH + H+ (R07618, EC 1.8.1.4). Catalysed by dihydrolipoyl dehydrogenase: lpdA.

[Further reactions]
Phosphoenolpyruvate => Oxaloacetate. Orthophosphate + Oxaloacetate <=> H2O + Phosphoenolpyruvate + CO2 (R00345, EC 4.1.1.31). Catalysed by phosphoenolpyruvate carboxylase: ppc (PaSha_12175).
Phosphoenolpyruvate => Pyruvate. ATP + Pyruvate <=> ADP + Phosphoenolpyruvate (R00200, EC 2.7.1.40). Catalysed by pyruvate kinase: pyk (PaSha_00375).
Acetyl-CoA => Acetoacetyl-CoA. 2 Acetyl-CoA <=> CoA + Acetoacetyl-CoA (R00238, EC 2.3.1.9). Catalysed by acetyl-CoA C-acetyltransferase: PaSha_16705.
Acetyl-CoA => Malonyl-CoA. ATP + Acetyl-CoA + HCO3- <=> ADP + Orthophosphate + Malonyl-CoA (R00742, EC 6.4.1.2). Catalysed by acetyl-CoA carboxylase biotin carboxyl carrier protein: PaSha_27645.
Acetyl-CoA => alpha-Isopropylmalate. alpha-Isopropylmalate + CoA <=> Acetyl-CoA + 3-Methyl-2-oxobutanoic acid + H2O (R01213, EC 2.3.3.13). Catalysed by 2-isopropylmalate synthase: leuA (PaSha_09140).
Phosphoenolpyruvate => Pyruvate. Nucleoside triphosphate + Pyruvate <=> NDP + Phosphoenolpyruvate (R02320, EC 2.7.1.40). Catalysed by pyruvate kinase: pyk.
Ethanol <=> Acetaldehyde. Ethanol + NADP+ <=> Acetaldehyde + NADPH + H+ (R00746, EC 1.1.1.2). Catalysed by alcohol dehydrogenase (NADP+): PaSha_11880.
Acetaldehyde <=> Acetate. Acetaldehyde + NAD+ + H2O <=> Acetate + NADH + H+ (R00710, EC 1.2.1.3). Catalysed by aldehyde dehydrogenase (NAD+): PaSha_14865.
Acetaldehyde <=> Acetate. Acetaldehyde + NADP+ + H2O <=> Acetate + NADPH + H+ (R00711, EC 1.2.1.-). Catalysed by aldehyde dehydrogenase: PaSha_12460.
Methylglyoxal => (R)-Lactate. (R)-Lactate <=> Methylglyoxal + H2O (R09796, EC 4.2.1.130). Catalysed by D-lactate dehydratase / protein deglycase: hchA (PaSha_24800).

This pathway is Pyruvate metabolism - Pseudonocardia alni.
KEGG pathway palq00620
Class: Metabolism > Carbohydrate metabolism

[Modules complete in this genome]
Pyruvate oxidation, pyruvate => acetyl-CoA (M00307)
